Pathway: Mycolic acid biosynthesis - Pseudoalteromonas aliena
KEGG pathway paln00074
Organism: Pseudoalteromonas aliena (Prokaryotes > Bacteria > other Gammaproteobacteria > Pseudoalteromonas)
The steps and any description are KEGG's general ones. This genome's genes are matched to them by orthology.
Only part of this genome's gene assignments is listed here.
Class: Metabolism > Lipid metabolism

Reactions:
* Malonyl-CoA + Acyl-carrier protein => Malonyl-[acyl-carrier protein]. Malonyl-CoA + Acyl-carrier protein <=> CoA + Malonyl-[acyl-carrier protein] (R01626, EC 2.3.1.39). Catalysed by [acyl-carrier-protein] S-malonyltransferase: B0W48_18695.
* Apo-[acyl-carrier protein] => Acyl-carrier protein. CoA + Apo-[acyl-carrier protein] <=> Adenosine 3',5'-bisphosphate + Acyl-carrier protein (R01625, EC 2.7.8.7). Catalysed by enterobactin synthetase component D / holo-[acyl-carrier protein] synthase: B0W48_09685.
